Gene expression (Transcription)

Organism: Rattus norvegicus
Source: Reactome R-RNO-74160; GO: DNA-templated transcription (GO:0006351)

Inferred computationally, by protein orthology, from the curated human pathway; names of forms and residue numbers follow that pathway's proteins.

Child pathways:
- Epigenetic regulation of gene expression
- RNA Polymerase II Transcription
- Transcription from mitochondrial promoters
- RNA Polymerase III Transcription
- RNA Polymerase I Transcription
- Gene Silencing by RNA

Genes (sub-pathways included) (942): A0A0G2JXM2, A0A0G2K379, A0A0G2K3T8, A0A0G2K4J2, A0A0G2K557, A0A0G2K8C6, A0A0G2K9M2, A0A8I5ZJ57, A0A8I5ZJF6, A0A8I5ZLM5, A0A8I5ZMG5, A0A8I5ZMT2, A0A8I5ZNE7, A0A8I5ZP60, A0A8I5ZP71, A0A8I5ZQE4, A0A8I5ZRK0, A0A8I5ZRU1, A0A8I5ZSJ5, A0A8I5ZUL1, A0A8I5ZXX1, A0A8I5ZYM1, A0A8I5ZYM4, A0A8I5ZYY0, A0A8I5ZZ18, A0A8I6A2X2, A0A8I6A3I1, A0A8I6A5A5, A0A8I6A5E1, A0A8I6A7P3, A0A8I6A803, A0A8I6ADU6, A0A8I6AFW8, A0A8I6AGQ8, A0A8I6AHX4, A0A8I6AJD3, A0A8I6AL34, A0A8I6ALI6, A0A8I6AP48, A0A8I6APA0, A0A8I6AQ54, A0A8I6G409, A0A8I6G5V3, A0A8I6GJ67, A0A8I6GLS6, A0A8J8XG14, A0A8J8XWH8, Abl1, Actg1, Actl6a, Actl6b, Adrm1, Aebp2, Aff4, Ago1, Ago2, Ago3, Ago4, Ajuba, Akap8l, Akt1, Akt2, Akt3, Ar, Arid1a, Arid1b, Arnt, Arnt2, Ash2l, Atad2, Atf7ip, Atm, Atp1b4, Atr, Atrip, Atxn3, Aurka, Aurkb, B0BNE1, B0BNI4, B1H235, B2GV07, B2RYE9, B2RZ82, B2RZB0, B2RZD6, B3DMA5, B4F7B2, B4F7B6, B4F7D3, B5DEF8, B5DEL6, B5DF69, B5DFB2, Bard1, Bax, Baz1b, Bdp1, Blm, Bmal1, Bod1l1, Brca1, Brd1, Brd7, Brf1, Brf2, Brip1, Brpf1, Brpf3, Btg2, COX1, COX2, COX3, Capns1, Casp2, Cavin1, Cbfb, Cbx2, Cbx3, Cbx4, Cbx5, Cbx6, Ccna1, Ccna2, Ccnb1, Ccnc, Ccnd1, Ccnd2, Ccnd3, Ccne1, Ccne2, Ccng1, Ccnh, Ccnk, Ccnt2, Cdc25c, Cdc73, Cdk1, Cdk12, Cdk13, Cdk2, Cdk5, Cdk5r1, Cdk6, Cdk7, Cdk9, Cdkn1b, Cga, Chd3, Chd4, Chek1, Chm, Cited1, Cited2, Cited4, Clp1, Cnot1, Cnot10, Cnot11, Cnot12, Cnot2, Cnot3, Cnot4, Cnot6, Cnot6l, Cnot9, Cox4i1, Cox4i2, Cox5a, Cox5b, Cox6a1, Cox6a2, Cox6b1, Cox6b2, Cox6c, Cox7a2, Cox7a2l, Cox7b, Cox7c, Cox8a, Cox8c, Cpap, Cpsf1, Cpsf2, Cpsf3, Cpsf4, Cpsf6, Cpsf7, Cradd, Crcp, Crebbp, Csnk2a1, Csnk2a2, Csnk2b, Cstf1, Cstf2, Cstf2t, Cstf3, Ctdp1, Ctnnb1, Ctr9, Ctsk, Ctsl, Cxxc1, Cycs, Cycsl2, D3ZJ08, D3ZXP3, D3ZXV2, D4A1A5, D4A286, D4A7G1, Daxx, Ddit4, Ddx21, Dek, Dicer1, Dna2, Dnmt1, Dnmt3a, Dr1, Dyrk2, E2f4, E2f5, E2f6, E2f7, E2f8, Eaf1, Eaf2, Eed, Ehmt1, Elf1, Ell, Ell2, Ell3, Eloa, Eloa2l, Eloa2l1, Elob, Eloc, Ep300, Epc1, Epop, Ercc2, Ercc3, Ercc6, Esr1, Esr2, Esrra, Esrrb, Esrrg, Exo1, Ezh1, Ezh2, Ezhip, F1LNW1, F1LVJ0, F1M4Q6, Fip1l1, Foxg1, Foxo1, Foxo3, Foxo4, Foxo6, Foxp3, Furin, G3V8H6, G6pd, Gadd45a, Gata1, Gata2, Gatad2a, Gatad2b, Gls, Gls2, Gpi, Gps2, Gpx2, Gsk3b, Gsr, Gtf2a1, Gtf2a2, Gtf2b, Gtf2e1, Gtf2e2, Gtf2f1, Gtf2f2, Gtf2h1, Gtf2h2, Gtf2h3, Gtf2h5, Gtf3a, Gtf3c1, Gtf3c2, Gtf3c3, Gtf3c4, Gtf3c5, Gtf3c6, H2ab2, H2ac1, H2ac10, H2ac18, H2ac4, H2aj, H2az2, H2bc1, H2bc4, H2bcl1, H3c10, H3f3b, H4c2, Hcfc1, Hcfc2, Hdac1, Hdac10, Hdac11, Hdac2, Hdac3, Hdac4, Hdac5, Hdac8, Hdac9, Higd1c, Hipk1, Hist1h2ai, Hist1h2bq, Hist3h2ba, Hnf4a, Hnf4g, Hus1, Ice2, Igfbp3, Ing5, Ints1, Ints10, Ints11, Ints12, Ints13, Ints14, Ints2, Ints3, Ints4, Ints5, Ints6, Ints7, Ints8, Ints9, Ipo8, Itch, Iws1, Jarid2, Jmy, Kansl1, Kansl2, Kansl3, Kat14, Kat2a, Kat2b, Kat5, Kat6a, Kat8, Kctd1, Kdm5b, Kmt2a, Kmt2b, Kmt2c, Kmt2d, Kmt5a, Krabd3, L3mbtl1, L3mbtl2, LOC102546572, LOC102547287, LOC120095871, LOC120101823, LOC134478826, Lamtor1, Lamtor2, Lamtor3, Lamtor4, Lamtor5, Lbr, Lef1, Leo1, Lhb, Lmo2, Lmo3, Lsm10, M0R8P8, M0RBH0, M0RBQ5, Maged1, Maml1, Maml2, Maml3, Map2k6, Mapk1, Mapk11, Mapk14, Mapk3, Mapkap1, Mapkapk5, Max, Mbd2, Mbd3, Mbip, Mcrs1, Mdm4, Meaf6, Mecp2, Med1, Med10, Med12, Med13, Med14, Med16, Med17, Med20, Med23, Med24, Med27, Med30, Med31, Med4, Men1, Mga, Mllt1, Mllt3, Mlst8, Mnat1, Morc2, Mphosph8, Mre11, Mta1, Mta2, Mta3, Mterf1, Mtf2, Mtor, Mybbp1a, Myc, Myo1c, Nabp1, Nabp2, Nbn, Ncbp1, Ncbp2, Ncoa2, Ncoa3, Ncor2, Nek4, Nelfa, Nelfb, Nelfcd, Nelfe, Noc2l, Notch3, Npas4, Npm1, Nr0b1, Nr0b2, Nr1d1, Nr1d2, Nr1h2, Nr1h3, Nr1h4, Nr1i2, Nr1i3, Nr2c1, Nr2c2, Nr2e3, Nr2f1, Nr2f6, Nr3c1, Nr3c2, Nr4a1, Nr4a2, Nr4a3, Nr5a1, Nr5a2, Nr6a1, Nrbf2, Nrbf2l1, Nuak1, Nudt21, Nwd1, Ogt, Pabpn1, Paf1, Pagr1, Papola, Parp1, Pax5, Paxip1, Pbrm1, Pcf11, Pcgf5, Pcgf6, Pcna, Pdpk1, Pgr, Phax, Phc1, Phc2, Phc3, Phf19, Phf20, Phf20l1, Pidd1, Pip4k2a, Pip4k2b, Pip4k2c, Pip4p1, Plk2, Plk3, Pml, Polr1a, Polr1b, Polr1e, Polr1f, Polr1g, Polr1h, Polr2a, Polr2b, Polr2c, Polr2e, Polr2f, Polr2g, Polr2h, Polr2i, Polr2j, Polr3a, Polr3b, Polr3c, Polr3d, Polr3e, Polr3f, Polr3g, Polrmt, Pou2f1, Pou2f2, Pou4f1, Pou4f2, Ppara, Pparg, Ppargc1a, Ppargc1b, Pphln1, Ppm1a, Ppp1r13b, Ppp1r13l, Ppp2ca, Ppp2cb, Ppp2r1a, Ppp2r1b, Prdm9, Prdx1, Prdx2, Prdx5, Prkaa1, Prkaa2, Prkab1, Prkab2, Prkag1, Prkag2, Prkag3, Prkra, Prmt1, Prmt5, Prmt6, Prr5, Psip1, Psma1, Psma2, Psma3, Psma4, Psma5, Psma6, Psma7, Psmb1, Psmb2, Psmb3, Psmb4, Psmb5, Psmb6, Psmb6l1, Psmb7, Psmc1, Psmc2, Psmc3, Psmc4, Psmc5, Psmd1, Psmd11, Psmd12, Psmd13, Psmd2, Psmd6, Psmd7, Psmd8, Ptpn11, Q0VGK5, Q4G086, Q4V8E2, Q5RJK9, Q5U2U9, Q5XIT5, Q62886, Q6MG89, Q99ND3, Q99NH5, Q99PJ8, Q9R019, Rabggta, Rabggtb, Rad1, Rad17, Rad50, Rad9a, Rad9b, Ran, Rara, Rarg, Rb1, Rbbp5, Rbbp7, Rbbp8, Rbl1, Rbpj, Rex2l4, Rfc2, Rfc3, Rfc4, Rfc5, Rffl, Rheb, Rhno1, Rictor, Ring1, Rmi1, Rmi2, Rnf111, Rnf2, Rnf34, Rngtt, Rnmt, Rorb, Rorc, Rpa1, Rpa2, Rpa3, Rpap2, Rprd1a, Rprd1b, Rprd2, Rps27a, Rptor, Rraga, Rragb, Rragc, Rragd, Rrn3, Rrp8, Rsl1, Runx1, Runx3, Rxra, Rxrb, Rxrg, Serpinb13, Sesn1, Sesn2, Sesn3, Setd1a, Setd1b, Setdb1, Sf3b1, Sfn, Sgf29, Sgk1, Sin3a, Sirt1, Sirt3, Ski, Skic8, Skil, Slbp, Slc25a2, Slc38a9, Smad2, Smad3, Smad4, Smad7, Smarca2, Smarca4, Smarca5, Smarcb1, Smarcc1, Smarcd1, Smarcd2, Smarcd3, Smarce1, Smurf1, Smurf2, Smyd2, Snapc1, Snapc2, Snapc3, Snapc4, Snrpb, Snrpd3, Snrpepl2, Snrpf, Snrpg, Sp1, Src, Srrt, Ssrp1, Ssu72, Steap3, Stk11, Sumo1, Supt4h1, Supt6h, Suv39h1, Suz12, Sympk, Tada2a, Tada3, Taf1, Taf11, Taf12, Taf13, Taf15, Taf1a, Taf1b, Taf1c, Taf1d, Taf2, Taf4, Taf4b, Taf5, Taf6, Taf7l-ps1, Taf8, Taf9, Taf9b, Tal1, Tarbp2, Tasor, Tbl1x, Tbl1xr1, Tbp, Tbx5, Tcea1, Tcf12, Tcf3, Tcf7, Tcf7l1, Tcf7l2, Tdg, Tead3, Tead4, Tfam, Tfap2a, Tfap2b, Tfap2c, Tfap2e, Tfb2m, Tfdp1, Tfdp2, Tgfb1, Tgif1, Tgif2, Thra, Thrb, Tigar, Tmem219, Tnrc6a, Tnrc6b, Tnrc6c, Top3a, Topbp1, Tp53, Tp53bp2, Tp53rka, Tp53rkb, Tp63, Tp73, Tpx2, Trim28, Trim33, Tsc1, Tsc2, Tsn, Tsnax, Ttc5, Ttf1, Txn1, Txnrd1, Uba52, Ubb, Ubc, Ube2d1, Ube2d3, Ube2i, Ubtf, Usp2, Usp7, Usp9x, Vdr, Wdr5, Wdr82, Wrn, Wwox, Wwtr1, Yaf2, Yap1, Yeats2, Ywhab, Ywhae, Ywhag, Ywhah, Ywhaq, Ywhaz, Zc3h8, Zfp1, Zfp101, Zfp110, Zfp111, Zfp113, Zfp119bl, Zfp12, Zfp13, Zfp133, Zfp169, Zfp18, Zfp184, Zfp189, Zfp212, Zfp213, Zfp248, Zfp263, Zfp266, Zfp273l-ps1, Zfp275, Zfp282, Zfp286a, Zfp300, Zfp317, Zfp324, Zfp354a, Zfp354c, Zfp37-ps1, Zfp382, Zfp385a, Zfp386, Zfp394, Zfp398, Zfp418l1, Zfp426, Zfp431l10, Zfp445, Zfp455, Zfp455l1, Zfp46, Zfp473, Zfp496, Zfp52, Zfp566, Zfp583, Zfp597, Zfp599, Zfp605, Zfp612, Zfp617, Zfp641, Zfp647, Zfp655, Zfp658, Zfp664, Zfp667, Zfp668, Zfp688, Zfp689, Zfp703, Zfp704, Zfp706, Zfp709l2, Zfp710, Zfp715-ps1, Zfp719, Zfp74, Zfp746, Zfp758, Zfp763, Zfp764, Zfp764l1, Zfp770, Zfp775, Zfp78, Zfp788, Zfp790, Zfp790l2, Zfp799, Zfp804b, Zfp808l3, Zfp81, Zfp819, Zfp839, Zfp866, Zfp867, Zfp90, Zfp945, Zfp948, Zfp94l1, Zfp950l12, Zfp950l16, Zfp950l5, Zfp952, Zfp954, Zfp955a, Zfp955b, Zfp964, Zfpm1, Zik1, Zim1, Zkscan1, Zkscan3, Zkscan4, Zkscan5, Zkscan7, Zkscan8, Znf354b, Znf431l14, Znf624l, Znf740, Znf750, Znf773, Zscan22, Zscan25, Zzz3